Biosynthesis of various plant secondary metabolites - Pyrus x bretschneideri (Chinese white pear)
KEGG pathway pxb00999
Organism: Pyrus x bretschneideri (Chinese white pear) (Eukaryotes > Plants > Eudicots > Rose family)
Genes are placed on KEGG's reference pathway by orthology. The organism may not use every step.
Class: Metabolism > Biosynthesis of other secondary metabolites

Mugineic acid biosynthesis, methionine => 3-epihydroxymugineic acid (module M00953, partly present):
Step 1: L-Methionine => S-Adenosyl-L-methionine. Orthophosphate + Diphosphate + S-Adenosyl-L-methionine <=> ATP + L-Methionine + H2O (R00177, EC 2.5.1.6). Catalysed by S-adenosylmethionine synthetase: 103944677, 103953083, 103950307, 103928245, 103955322, 103965676, 103956841, 103955858.
Step 2: S-Adenosyl-L-methionine => Nicotianamine. 3 S-Adenosyl-L-methionine <=> 3 5'-Methylthioadenosine + Nicotianamine (R00075, EC 2.5.1.43). Catalysed by nicotianamine synthase: 103930560, 103962314.
Step 3: Nicotianamine => 3''-Deamino-3''-oxonicotianamine. Reaction R07277. No gene is listed for this step.
Step 4: 3''-Deamino-3''-oxonicotianamine => 2'-Deoxymugineic acid. 2'-Deoxymugineic acid + NAD+ <=> 3''-Deamino-3''-oxonicotianamine + NADH + H+ (R07141, EC 1.1.1.285). Catalysed by 3''-deamino-3''-oxonicotianamine reductase: 103949819, 103957867, 103943270. Alternatively: 2'-Deoxymugineic acid + NADP+ <=> 3''-Deamino-3''-oxonicotianamine + NADPH + H+ (R07142, EC 1.1.1.285). Catalysed by 3''-deamino-3''-oxonicotianamine reductase: 103949819, 103957867, 103943270.
Step 5: 2'-Deoxymugineic acid => Mugineic acid. Reaction R07185. No gene is listed for this step.
Step 6: Mugineic acid => 3-Epihydroxymugineic acid. Reaction R07186. No gene is listed for this step.
Step 7: From the product of step 4: 2'-Deoxymugineic acid => 3-Epihydroxy-2'-deoxymugineic acid. Reaction R07187. No gene is listed for this step.
Step 8: 3-Epihydroxy-2'-deoxymugineic acid => 3-Epihydroxymugineic acid. Reaction R12826. No gene is listed for this step.

Further reactions:
(S)-2,3-Epoxysqualene <=> beta-Amyrin (R06469, EC 5.4.99.39). Catalysed by beta-amyrin synthase: 103935918, 103958474, 103927760, 103935920, 103936042, 103939378, 103967646, 103967650, 103967653.
beta-Amyrin => Oleanolic acid. beta-Amyrin + 3 Oxygen + 3 [Reduced NADPH---hemoprotein reductase] <=> Oleanolic acid + 3 [Oxidized NADPH---hemoprotein reductase] + 4 H2O (R10924, EC 1.14.14.126). Catalysed by beta-amyrin 28-monooxygenase: 103937151, 103942732, 103936039, 103949490, 103945098, 103954090, 103929876, 103965050.
(+)-Pinoresinol => Lariciresinol. Lariciresinol + NADP+ <=> (+)-Pinoresinol + NADPH + H+ (R10225, EC 1.23.1.1). Catalysed by pinoresinol/lariciresinol reductase: 103928035.
Lariciresinol => Secoisolariciresinol. Secoisolariciresinol + NADP+ <=> Lariciresinol + NADPH + H+ (R10226, EC 1.23.1.2). Catalysed by pinoresinol/lariciresinol reductase: 103928035.
(-)-Pinoresinol => (-)-Lariciresinol. (-)-Lariciresinol + NADP+ <=> (-)-Pinoresinol + NADPH + H+ (R10227, EC 1.23.1.3). Catalysed by pinoresinol/lariciresinol reductase: 103928035.
(-)-Lariciresinol => (+)-Secoisolariciresinol. (+)-Secoisolariciresinol + NADP+ <=> (-)-Lariciresinol + NADPH + H+ (R10228, EC 1.23.1.4). Catalysed by pinoresinol/lariciresinol reductase: 103928035.
cis-beta-D-Glucosyl-2-hydroxycinnamate => cis-2-Hydroxycinnamate. cis-beta-D-Glucosyl-2-hydroxycinnamate + H2O <=> cis-2-Hydroxycinnamate + D-Glucose (R04998, EC 3.2.1.21). Catalysed by beta-glucosidase: 103947896, 103928851, 103937828, 103937829, 103937832, 103940910, 103946635, 103947239, 103947735, 108867268, 103928119, 103934975, 103962458, 103963694, 103938932, 103954663, 108867749, 103930045, 103950099; beta-glucosidase: 103929797, 103946210, 103934646, 103934651, 103934659, 103935301, 103935302, 103938585, 103938586, 103958118, 103958128, 108865427, 103946203; beta-glucosidase: 103939399, 103953667, 103966974, 103966991.
Feruloyl-CoA => 6-Hydroxyferuloyl-CoA. Feruloyl-CoA + 2-Oxoglutarate + Oxygen <=> 6-Hydroxyferuloyl-CoA + Succinate + CO2 (R11549, EC 1.14.11.61). Catalysed by feruloyl-CoA 6-hydroxylase: 103937496.
Scopoletin => Scopolin. UDP-glucose + Scopoletin <=> UDP + Scopolin (R03594, EC 2.4.1.128). Catalysed by scopoletin glucosyltransferase: 103945852, 103945853, 103945854, 103966357, 103966367.
Scopoletin => Fraxetin. Scopoletin + 2-Oxoglutarate + Oxygen <=> Fraxetin + Succinate + CO2 (R12222, EC 1.14.11.60). Catalysed by scopoletin 8-hydroxylase: 103952012.
Fraxetin => Sideretin. Fraxetin + [Reduced NADPH---hemoprotein reductase] + Oxygen <=> Sideretin + [Oxidized NADPH---hemoprotein reductase] + H2O (R12223, EC 1.14.14.164). Catalysed by fraxetin 5-hydroxylase: 103954079.
3-Dehydroshikimate => 3,5-Dehydroshikimate. 3-Dehydroshikimate + NADP+ <=> 3,5-Dehydroshikimate + NADPH + H+ (R12885, EC 1.1.1.25). Catalysed by 3-dehydroquinate dehydratase / shikimate dehydrogenase: 103926672, 103926675, 103928352, 103934019, 103962879.
